Minicystis-rosea (paromita98/RECONSTRUCTION-OF-GENOME-SCALE-METABOLIC-MODEL): ethylbenzene degradation (anaerobic)
Organism: Minicystis rosea
19 reactions and 2 genes.

1. Succinyl-CoA:acetyl-CoA C-acyltransferase (rxn00598_c0), EC 2.3.1.16
   CoA + 3-Oxoadipyl-CoA → Acetyl-CoA + Succinyl-CoA  (cytosol)
   Genes: NZ_CP016211_1_11582027_11580759 or NZ_CP016211_1_11746263_11747450

2. acetyl-CoA:propanoyl-CoA 2-C-acetyltransferase (rxn00676_c0), EC 2.3.1.16
   Acetyl-CoA + Propionyl-CoA ⇌ CoA + 2-Methylacetoacetyl-CoA  (cytosol)
   Genes: NZ_CP016211_1_11582027_11580759 or NZ_CP016211_1_11746263_11747450

3. butanoyl-CoA:acetyl-CoA C-butanoyltransferase (rxn00874_c0), EC 2.3.1.16, 2.3.1.9
   Acetyl-CoA + Butyryl-CoA ⇌ CoA + 3-Oxohexanoyl-CoA  (cytosol)
   Genes: NZ_CP016211_1_11582027_11580759 or NZ_CP016211_1_11746263_11747450

4. Octanoyl-CoA:acetyl-CoA C-acyltransferase (rxn02680_c0), EC 2.3.1.16
   Acetyl-CoA + Octanoyl-CoA ⇌ CoA + 3-Oxodecanoyl-CoA  (cytosol)
   Genes: NZ_CP016211_1_11582027_11580759 or NZ_CP016211_1_11746263_11747450

5. myristoyl-CoA:acetylCoA C-myristoyltransferase (rxn02804_c0), EC 2.3.1.16
   Acetyl-CoA + Myristoyl-CoA ⇌ CoA + 3-Oxopalmitoyl-CoA  (cytosol)
   Genes: NZ_CP016211_1_11582027_11580759 or NZ_CP016211_1_11746263_11747450

6. Decanoyl-CoA:acetyl-CoA C-acyltransferase (rxn03243_c0), EC 2.3.1.16
   Acetyl-CoA + Decanoyl-CoA ⇌ CoA + 3-Oxododecanoyl-CoA  (cytosol)
   Genes: NZ_CP016211_1_11582027_11580759 or NZ_CP016211_1_11746263_11747450

7. Hexanoyl-CoA:acetyl-CoA C-acyltransferase (rxn03248_c0), EC 2.3.1.16
   Acetyl-CoA + Hexanoyl-CoA ⇌ CoA + 3-Oxooctanoyl-CoA  (cytosol)
   Genes: NZ_CP016211_1_11582027_11580759 or NZ_CP016211_1_11746263_11747450

8. rxn03796 (rxn03796_c0), EC 2.3.1.16
   CoA + Benzoyl acetyl-CoA ⇌ H+ + Acetyl-CoA + Benzoyl-CoA  (cytosol)
   Genes: NZ_CP016211_1_11582027_11580759 or NZ_CP016211_1_11746263_11747450

9. Acyl-CoA:acetyl-CoA C-acyltransferase (rxn05831_c0), EC 2.3.1.16
   Acetyl-CoA + Acyl-CoA ⇌ CoA + 3-Oxoacyl-CoA  (cytosol)
   Genes: NZ_CP016211_1_11582027_11580759 or NZ_CP016211_1_11746263_11747450

10. Lauroyl-CoA:acetyl-CoA C-acyltransferase (rxn06510_c0), EC 2.3.1.16
   Acetyl-CoA + Lauroyl-CoA ⇌ CoA + 3-Oxotetradecanoyl-CoA  (cytosol)
   Genes: NZ_CP016211_1_11582027_11580759 or NZ_CP016211_1_11746263_11747450

11. rxn07681 (rxn07681_c0), EC 2.3.1.16
   Acetyl-CoA + OPC6-CoA ⇌ CoA + 3-Oxo-OPC8-CoA  (cytosol)
   Genes: NZ_CP016211_1_11582027_11580759 or NZ_CP016211_1_11746263_11747450

12. rxn07685 (rxn07685_c0), EC 2.3.1.16
   Acetyl-CoA + OPC4-CoA ⇌ CoA + 3-Oxo-OPC6-CoA  (cytosol)
   Genes: NZ_CP016211_1_11582027_11580759 or NZ_CP016211_1_11746263_11747450

13. rxn07689 (rxn07689_c0), EC 2.3.1.16
   Acetyl-CoA + (+)-7-Isojasmonic acid CoA ⇌ CoA + 3-Oxo-OPC4-CoA  (cytosol)
   Genes: NZ_CP016211_1_11582027_11580759 or NZ_CP016211_1_11746263_11747450

14. rxn07727 (rxn07727_c0), EC 2.3.1.16
   Acetyl-CoA + (4Z,7Z,10Z,13Z,16Z,19Z)-Docosahexaenoyl-CoA ⇌ CoA + (6Z,9Z,12Z,15Z,18Z,21Z)-3-Oxotetracosahexa-6,9,12,15,18,21-enoyl-CoA  (cytosol)
   Genes: NZ_CP016211_1_11582027_11580759 or NZ_CP016211_1_11746263_11747450

15. rxn07743 (rxn07743_c0), EC 2.3.1.16
   Acetyl-CoA + (4Z,7Z,10Z,13Z,16Z)-Docosapentaenoyl-CoA ⇌ CoA + (6Z,9Z,12Z,15Z,18Z)-3-Oxotetracosapenta-6,9,12,15,18-enoyl-CoA  (cytosol)
   Genes: NZ_CP016211_1_11582027_11580759 or NZ_CP016211_1_11746263_11747450

16. 7-methyl-3-oxo-6-octenoyl-CoA:acetyl-CoA C-acyltransferase (rxn07880_c0), EC 2.3.1.16
   CoA + 7-Methyl-3-oxo-6-octenoyl-CoA ⇌ Acetyl-CoA + 5-Methylhex-4-enoyl-CoA  (cytosol)
   Genes: NZ_CP016211_1_11582027_11580759 or NZ_CP016211_1_11746263_11747450

17. 3-methylcrotonyl-CoA:acetyl-CoA C-acyltransferase (rxn07884_c0), EC 2.3.1.16
   CoA + 5-Methyl-3-oxo-4-hexenoyl-CoA ⇌ H+ + Acetyl-CoA + Dimethylacryloyl-CoA  (cytosol)
   Genes: NZ_CP016211_1_11582027_11580759 or NZ_CP016211_1_11746263_11747450

18. acetyl-CoA C-acyltransferase, putative / 3-ketoacyl-CoA thiolase, putative (rxn03288_c0), EC 2.3.1.16
   CoA + 3alpha,7alpha-Dihydroxy-5beta-24-oxocholestanoyl-CoA → Propionyl-CoA + Chenodeoxyglycocholoyl-CoA  (cytosol)
   Genes: NZ_CP016211_1_11582027_11580759 or NZ_CP016211_1_11746263_11747450

19. 3-ketoacyl-CoA thiolase (rxn08767_c0), EC 2.3.1.16
   CoA + 3-Oxostearoyl-CoA → H+ + Acetyl-CoA + Palmitoyl-CoA  (cytosol)
   Genes: NZ_CP016211_1_11582027_11580759 or NZ_CP016211_1_11746263_11747450